Organism: Ferroglobus placidus DSM 10642, genome GCF_000025505.1 (Euryarchaeota); 6 of 16 orthologous groups of one pathway present.

- RsmA, 16S rRNA A1518 and A1519 N6-dimethyltransferase RsmA/KsgA/DIM1 (COG0030; EC 2.1.1.182): FERP_RS01395 (WP_012964801.1, 248 aa)
- RsmB, 16S rRNA C967 or C1407 C5-methylase, RsmB/RsmF family (COG0144; EC 2.1.1.176): FERP_RS07950 (WP_244403165.1, 450 aa), FERP_RS09465 (WP_012966364.1, 446 aa), FERP_RS10140 (WP_012966495.1, 328 aa), FERP_RS12720 (WP_012966979.1, 306 aa)
- IMP4, rRNA maturation protein Rpf1 (COG2136): FERP_RS11350 (WP_012966730.1, 162 aa)
- Nop10, rRNA maturation protein Nop10 (COG2260): FERP_RS04420 (WP_012965393.1, 62 aa)
- GAR1, rRNA processing protein Gar1 (COG3277): FERP_RS06910 (WP_012965884.1, 104 aa)
- RlmE, 16S rRNA U1369 methylase RlmE/FtsJ (COG0293): FERP_RS08635 (WP_012966206.1, 197 aa)
Not found in this genome: RsmC (COG2813), RsmD (COG0742), RsmE (COG1385), RsmG (COG0357), RmsH (COG0275), RsmI (COG0313), RimM (COG0806), RsuA (COG1187), YbeY (COG0319), Tsr3 (COG2042)

Pathway or system: 16S rRNA modification.
